Organism: Ornithorhynchus anatinus. Proteins placed by automatic annotation (unreviewed entries).

Member: 4-hydroxybenzoate polyprenyltransferase (EC 2.5.1.39). Genes: UBIAD1 (A0A6I8NAB9)
  menadiol + (2E,6E,10E)-geranylgeranyl diphosphate = menaquinol-4 + diphosphate [RHEA:74083]
  all-trans-decaprenyl diphosphate + 4-hydroxybenzoate = 4-hydroxy-3-(all-trans-decaprenyl)benzoate + diphosphate [RHEA:44564]

Pathway: menaquinone biosynthesis (quinol/quinone metabolism) in Ornithorhynchus anatinus.
